Galactose metabolism in Liquorilactobacillus nagelii

Class: Carbohydrate metabolism. Proteins placed by automatic annotation (unreviewed entries).

Member: galactokinase (EC 2.7.1.6). Genes: galK (BSQ50_09260, A0A3S6QXB4)
  alpha-D-galactose + ATP = alpha-D-galactose 1-phosphate + ADP + H(+) [RHEA:13553]
Member: UDP-glucose--hexose-1-phosphate uridylyltransferase (EC 2.7.7.12). Genes: galT (BSQ50_09255, A0A3Q8CCU4)
  alpha-D-galactose 1-phosphate + UDP-alpha-D-glucose = alpha-D-glucose 1-phosphate + UDP-alpha-D-galactose [RHEA:13989]
Member: UDP-glucose 4-epimerase (EC 5.1.3.2). Genes: BSQ50_09245 (A0A3Q8CDB0)
  UDP-alpha-D-glucose = UDP-alpha-D-galactose [RHEA:22168]
